MapMan bin: RNA biosynthesis > RNA polymerase III-dependent transcription > TFIIIf transcription factor heterodimer > large subunit
Species: Fragaria vesca
Database: MapMan bin assignment (PLAZA 5.0)
Identifier: 15.4.6.2
Parent bin: RNA biosynthesis > RNA polymerase III-dependent transcription > TFIIIf transcription factor heterodimer

Genes assigned to this bin (2):
- FvH4_1g08400
- FvH4_7g27240
